Pyridoxal 5'-phosphate biosynthesis in Actinomyces slackii

Class: Cofactor biosynthesis. Proteins placed by automatic annotation (unreviewed entries).

Member: pyridoxal 5'-phosphate synthase (glutamine hydrolyzing) (EC 4.3.3.6). Genes: pdxS (NCTC11923_02013, A0A3S4SL89)
  aldehydo-D-ribose 5-phosphate + D-glyceraldehyde 3-phosphate + L-glutamine = pyridoxal 5'-phosphate + L-glutamate + phosphate + 3 H2O + H(+) [RHEA:31507]
Member: pyridoxal 5'-phosphate synthase (glutamine hydrolyzing) (EC 4.3.3.6); glutaminase (EC 3.5.1.2). Genes: pdxT (NCTC11923_02012, A0A3S4SQG9)
  aldehydo-D-ribose 5-phosphate + D-glyceraldehyde 3-phosphate + L-glutamine = pyridoxal 5'-phosphate + L-glutamate + phosphate + 3 H2O + H(+) [RHEA:31507]
  L-glutamine + H2O = L-glutamate + NH4(+) [RHEA:15889]
